Prostaglandin biosynthesis in Gossypium australe

Class: Lipid metabolism. Proteins placed by automatic annotation (unreviewed entries).

Member: prostaglandin-E synthase (EC 5.3.99.3). Genes: EPI10_032652 (A0A5B6X528)
  prostaglandin H2 = prostaglandin E2 [RHEA:12893]
  prostaglandin H2 = (12S)-hydroxy-(5Z,8E,10E)-heptadecatrienoate + malonaldehyde [RHEA:48644]
